Organism: Oryza punctata

Inferred computationally, by protein orthology, from the curated rice pathway; names of forms and residue numbers follow that pathway's proteins.

Steps, following the curated links (steps without a link are placed after those that make their inputs):

Step 1. glutamate 5-kinase
Reaction: L-Glu + ATP -> L-glutamate-5-phosphate + ADP
Takes place in: cytosol
Enzyme or catalyst: OPUNC05G16550, glutamate 5-kinase activity (EC 2.7.2.11)
Where:
  L-Glu = L-glutamate(1-)
  L-glutamate-5-phosphate = L-gamma-glutamyl phosphate
Follows, from another pathway: Glutaminase
Followed by: step 2

Step 2. glutamate-5-semialdehyde dehydrogenase
Reaction: L-glutamate-5-phosphate + NADPH + H+ -> L-Glu5S + Pi + NADP+
Takes place in: cytosol
Enzyme or catalyst: OPUNC05G16550, glutamate-5-semialdehyde dehydrogenase (NADP+) activity (EC 1.2.1.41)
Where:
  L-Glu5S = L-glutamic 5-semialdehyde zwitterion

Step 3. pyrroline-5-carboxylate reductase
Reaction: 1PYR-5COOH + NAD(P)H + H+ -> L-Pro + NAD(P)+
Takes place in: cytosol
Enzyme or catalyst: OPUNC01G42800, pyrroline-5-carboxylate reductase activity (EC 1.5.1.2)
Where:
  1PYR-5COOH = (S)-1-pyrroline-5-carboxylate
  NAD(P)H = any of NADH, NADPH
  L-Pro = L-proline zwitterion
  NAD(P)+ = any of NAD+, NADP+

Participating genes (2): OPUNC01G42800, OPUNC05G16550

These steps make up the pathway: Proline biosynthesis I
Plant Reactome R-OPU-1119631; GO: L-proline biosynthetic process (GO:0055129)

Parent pathway: Amino acid biosynthesis